A KEGG organism pathway
Organism: Corynebacterium casei (Prokaryotes > Bacteria > Actinomycetota > Corynebacterium)
Derived from the reference map by orthology, which does not show that the pathway is active here.

Reactions
Geranylgeranyl diphosphate => Prephytoene diphosphate. 2 Geranylgeranyl diphosphate <=> Diphosphate + Prephytoene diphosphate (R02065, EC 2.5.1.32). Catalysed by 15-cis-phytoene synthase: CCASEI_12500.
Prephytoene diphosphate => 15-cis-Phytoene. Prephytoene diphosphate <=> Diphosphate + 15-cis-Phytoene (R04218, EC 2.5.1.32). Catalysed by 15-cis-phytoene synthase: CCASEI_12500.
Prephytoene diphosphate => 15-cis-Phytoene. Prephytoene diphosphate <=> all-trans-Phytoene + Diphosphate (R07270, EC 2.5.1.32). Catalysed by 15-cis-phytoene synthase: CCASEI_12500.

Compounds on the reference map, across all species
Geranylgeranyl diphosphate; trans,trans-Farnesyl diphosphate; beta-Carotene; Prephytoene diphosphate; Presqualene diphosphate; all-trans-Phytoene; all-trans-Phytofluene; 15-cis-Phytoene; all-trans-zeta-Carotene; all-trans-Neurosporene; Lycopene; alpha-Carotene; beta-Zeacarotene; gamma-Carotene; Abscisate; Zeaxanthin; Antheraxanthin; Astaxanthin; Canthaxanthin; Capsanthin; Capsorubin; delta-Carotene; Zeinoxanthin; beta-Cryptoxanthin; Echinenone; Lutein; Neoxanthin; Neurosporaxanthin; Torulene; Violaxanthin; Strigol; Phaseic acid; 9'-cis-Neoxanthin; 9-cis-Violaxanthin; Xanthoxin; Xanthoxic acid; Abscisic aldehyde; Abscisic alcohol; 8'-Hydroxyabscisate; 9,9'-dicis-zeta-Carotene; 7,9,7',9'-tetracis-Lycopene; 1'-Hydroxy-gamma-carotene; 1'-Hydroxytorulene; 1'-Hydroxy-gamma-carotene glucoside; 1'-Hydroxy-gamma-carotene glucoside ester; 3,4-Dehydrolycopene; 3,4-Dehydrorhodopin; Anhydrorhodovibrin; Rhodovibrin; Hydroxyspirilloxanthin; Spirilloxanthin; 2-Ketospirilloxanthin; 2,2'-Diketospirilloxanthin; 3,4-Dihydroanhydrorhodovibrin; 3',4'-Dihydrorhodovibrin; 3,4,3',4'-Tetrahydrospirilloxanthin; Chloroxanthin; 3,4-Dihydrospheroidene; Demethylspheroidene; Spheroidene; Hydroxyspheroidene; Spheroidenone; Hydroxyspheroidenone; Chlorobactene; Hydroxychlorobactene; Hydroxychlorobactene glucoside; Hydroxychlorobactene glucoside ester; (2'S)-Deoxymyxol 2'-(2,4-di-O-methyl-alpha-L-fucoside); (3R,2'S)-Myxol 2'-(2,4-di-O-methyl-alpha-L-fucoside); (2'S)-Deoxymyxol 2'-alpha-L-fucoside; (3R,2'S)-Myxol 2'-alpha-L-fucoside; (3S,2'S)-4-Ketomyxol 2'-alpha-L-fucoside; Isorenieratene; 3'-Hydroxyechinenone; 3-Hydroxyechinenone; Phoenicoxanthin; Adonixanthin; Zeaxanthin diglucoside; Abscisic acid glucose ester; Dihydrophaseic acid; alpha-Cryptoxanthin; Thermocryptoxanthin; Thermozeaxanthin; Thermobiszeaxanthin; 4,4'-Diapophytoene; 4,4'-Diaponeurosporene; 4,4'-Diaponeurosporenic acid; Glucosyl-4,4'-diaponeurosporenoate; Staphyloxanthin; Rhodopinal; Rhodopinal glucoside; (2S,2'S)-Oscillol; (2S,2'S)-Oscillol 2,2'-di(alpha-L-fucoside); epsilon-Carotene; R.g.-Keto I; R.g.-Keto III; Thiothece-474; Okenone; Caloxanthin; Nostoxanthin; 7,8-Dihydro-beta-carotene; beta-Isorenieratene; Astaxanthin diester; Strigolactone ABC-rings; 5-Deoxystrigol; 7,9,9'-tricis-Neurosporene; 9,15,9'-tricis-zeta-Carotene; 15,9'-dicis-Phytofluene; 1-Hydroxy-1,2-dihydrolycopene; 4,4'-Diapolycopene; 4,4'-Diapolycopenedial; 4'-Apo-beta,psi-caroten-4'-al; 9-cis-beta-Carotene; 9-cis-10'-Apo-beta-carotenal; Carlactone; 4,4'-Diapolycopene-4,4'-dioate; Dihydroisopentenyldehydrorhodopin; Isopentenyldehydrorhodopin; Dihydrobisanhydrobacterioruberin; 1'-Hydroxy-1',2'-dihydro-beta,psi-caroten-4'-one; Bisanhydrobacterioruberin; Monoanhydrobacterioruberin; Bacterioruberin

This pathway is Carotenoid biosynthesis - Corynebacterium casei.
KEGG pathway ccg00906
Class: Metabolism > Metabolism of terpenoids and polyketides

Related pathways
Terpenoid backbone biosynthesis
